Pathway: Fructose and mannose metabolism - Halopseudomonas sp. SMJS2
KEGG pathway hasm00051
Organism: Halopseudomonas sp. SMJS2 (Prokaryotes > Bacteria > other Gammaproteobacteria > Halopseudomonas)
Derived from the reference map by orthology, which does not show that the pathway is active here.
Class: Metabolism > Carbohydrate metabolism

[GDP-D-Rha biosynthesis, GDP-Man => GDP-D-Rha (module M01018, complete in this genome)]
Step 1: GDP-mannose => GDP-4-dehydro-6-deoxy-D-mannose. GDP-mannose <=> GDP-4-dehydro-6-deoxy-D-mannose + H2O (R00888, EC 4.2.1.47). Catalysed by GDPmannose 4,6-dehydratase: gmd (QAO71_04740).
Step 2: GDP-4-dehydro-6-deoxy-D-mannose <=> GDP-6-deoxy-D-mannose. GDP-6-deoxy-D-mannose + NAD+ <=> GDP-4-dehydro-6-deoxy-D-mannose + NADH + H+ (R03397, EC 1.1.1.281). Catalysed by GDP-4-dehydro-6-deoxy-D-mannose reductase: QAO71_04745. Alternatively: GDP-6-deoxy-D-mannose + NADP+ <=> GDP-4-dehydro-6-deoxy-D-mannose + NADPH + H+ (R03399, EC 1.1.1.281). Catalysed by GDP-4-dehydro-6-deoxy-D-mannose reductase: QAO71_04745.

[Further reactions]
- D-Mannose 6-phosphate <=> D-Mannose 1-phosphate (R01818, EC 5.4.2.8). Catalysed by phosphomannomutase: QAO71_06650.
- D-Fructose 6-phosphate => D-Fructose 1,6-bisphosphate. ATP + D-Fructose 6-phosphate <=> ADP + D-Fructose 1,6-bisphosphate (R00756, EC 2.7.1.11). Catalysed by ATP-dependent phosphofructokinase / diphosphate-dependent phosphofructokinase: QAO71_11265.
- D-Fructose 6-phosphate <=> D-Fructose 1,6-bisphosphate. Diphosphate + D-Fructose 6-phosphate <=> Orthophosphate + D-Fructose 1,6-bisphosphate (R00764, EC 2.7.1.90). Catalysed by ATP-dependent phosphofructokinase / diphosphate-dependent phosphofructokinase: QAO71_11265.
- D-Fructose 1,6-bisphosphate <=> D-Glyceraldehyde 3-phosphate. D-Fructose 1,6-bisphosphate <=> Glycerone phosphate + D-Glyceraldehyde 3-phosphate (R01068, EC 4.1.2.13). Catalysed by fructose-bisphosphate aldolase, class II: fba (QAO71_14400).
- D-Glyceraldehyde 3-phosphate <=> Glycerone phosphate (R01015, EC 5.3.1.1). Catalysed by triosephosphate isomerase (TIM): tpiA (QAO71_02125).
- D-Fructose 1-phosphate <=> Glycerone phosphate + D-Glyceraldehyde (R02568, EC 4.1.2.13). Catalysed by fructose-bisphosphate aldolase, class II: fba.

[Modules complete in this genome]
- GDP-D-Rha biosynthesis, GDP-Man => GDP-D-Rha (M01018)
